One subsystem of EMBL GEMs Virgibacillus dakarensis Marseille P3469, a genome-scale metabolic model of Virgibacillus dakarensis Marseille P3469: 4 reactions and 1 gene.
The model file names no subsystems; reactions are grouped by the subsystem or pathway that their identifiers have in BiGG, VMH, KEGG or MetaCyc, so a group may be only a fragment of its pathway.

reaction | equation | compartment | EC | gene rule | PMID
Nitric oxide dioxygenase | Nicotinamide adenine dinucleotide - reduced + 2 Nitric oxide + 2 O2 -> H+ + Nicotinamide adenine dinucleotide + 2 Nitrate | cytosol | 1.14.12.17 | WP_088051734.1 | -
Nitric oxide dioxygenase | Nicotinamide adenine dinucleotide phosphate - reduced + 2 Nitric oxide + 2 O2 -> H+ + Nicotinamide adenine dinucleotide phosphate + 2 Nitrate | cytosol | 1.14.12.17 | WP_088051734.1 | -
Nitrite Reductase (Ubiquinole-8, periplasm) | 3 Ubiquinol-8 [cytosol] + 2 H+ [periplasm] + Nitrite [periplasm] -> 3 Ubiquinone-8 [cytosol] + 2 H2O [periplasm] + Ammonium [periplasm] | several | - | - | -
Nitrite Reductase (Menaquinole-8, periplasm) | 3 Menaquinol 8 [cytosol] + 2 H+ [periplasm] + Nitrite [periplasm] -> 3 Menaquinone 8 [cytosol] + 2 H2O [periplasm] + Ammonium [periplasm] | several | - | - | -

Subsystem: Nitrogen metabolism